A KEGG organism pathway
Organism: Gossypium raimondii (Eukaryotes > Plants > Eudicots > Mallow family)
The steps and any description are KEGG's general ones. This genome's genes are matched to them by orthology.

## Interactions and regulation (reference wiring, genes placed by orthology)
- 105796305 [RAPTOR]/105776648 [RAPTOR] binds 105773538 [MTOR]/105762757 [MTOR].
- 105773538 [MTOR]/105762757 [MTOR] binds 105786235 [MLST8].
- The complex of 105796305 [RAPTOR]/105776648 [RAPTOR] + 105773538 [MTOR]/105762757 [MTOR] + 105786235 [MLST8] inhibits the complex of 105780097 [ULK2]/105767232 [ULK2] + 105765391 [ATG13]/105779412 [ATG13]/105762578 [ATG13] + 105769094 [ATG11] + 105763335 [ATG101] by phosphorylation.
- The complex of 105796305 [RAPTOR]/105776648 [RAPTOR] + 105773538 [MTOR]/105762757 [MTOR] + 105786235 [MLST8] activates 105779436 [IGBP1]/105765447 [IGBP1].
- 105779436 [IGBP1]/105765447 [IGBP1] activates 105786261 [PPP2C] group (105786261 [PPP2C], 105785304 [PPP2C], 105790094 [PPP2C], 105764606 [PPP2C], 105766128 [PPP2C], 105766564 [PPP2C], 105780106 [PPP2C], 105769027 [PPP2C], 105782100 [PPP2C], 105802019 [PPP2C]).
- 105786261 [PPP2C] group inhibits the complex of 105780097 [ULK2]/105767232 [ULK2] + 105765391 [ATG13]/105779412 [ATG13]/105762578 [ATG13] + 105769094 [ATG11] + 105763335 [ATG101] by dephosphorylation.
- 105780097 [ULK2]/105767232 [ULK2] activates 105765391 [ATG13]/105779412 [ATG13]/105762578 [ATG13].
- 105765391 [ATG13]/105779412 [ATG13]/105762578 [ATG13] binds 105763335 [ATG101] and 105769094 [ATG11].
- 105769094 [ATG11] binds 105763335 [ATG101].
- 105785783 [PIK3C3] activates 1-Phosphatidyl-D-myo-inositol by phosphorylation.
- 105764784 [ATG10L] activates 105780716 [ATG12].
- 105803646 [ATG5] binds 105780716 [ATG12].
- 105800812 [ATG16L1]/105764764 [ATG16L1] binds the complex of 105780716 [ATG12] + 105803646 [ATG5].
- The complex of 105800812 [ATG16L1]/105764764 [ATG16L1] + 105780716 [ATG12] + 105803646 [ATG5] indirectly activates 105789244 [GABARAP] group (105789244 [GABARAP], 105790322 [GABARAP], 105791663 [GABARAP], 105764433 [GABARAP], 105777945 [GABARAP], 105782881 [GABARAP], 105770358 [GABARAP], 105796955 [GABARAP], 105798930 [GABARAP], 105800273 [GABARAP], 105802920 [GABARAP]).
- The complex of 105800812 [ATG16L1]/105764764 [ATG16L1] + 105780716 [ATG12] + 105803646 [ATG5] activates 105797795 [ATG3]/105791689 [ATG3].
- 105797795 [ATG3]/105791689 [ATG3] activates 105789244 [GABARAP] group.
- 105762583 [ATG4] activates 105789244 [GABARAP] group.
- 105762583 [ATG4] inhibits the complex of 105789244 [GABARAP] group + Phosphatidylethanolamine.
- 105770297 [ATG7] activates 105780716 [ATG12] and 105789244 [GABARAP] group.

## Genes
- 105796305: regulatory-associated protein of TOR 1 isoform X1 [K07204]
- 105776648: regulatory-associated protein of TOR 1 [K07204]
- 105773538: LOW QUALITY PROTEIN: serine/threonine-protein kinase TOR [K07203; EC 2.7.11.1]
- 105762757: serine/threonine-protein kinase TOR [K07203; EC 2.7.11.1]
- 105786235: target of rapamycin complex subunit LST8-1 isoform X1 [K08266]
- 105780097: serine/threonine-protein kinase ATG1c isoform X1 [K08269; EC 2.7.11.1]
- 105767232: serine/threonine-protein kinase ATG1c [K08269; EC 2.7.11.1]
- 105765391: autophagy-related protein 13a [K08331]
- 105779412: autophagy-related protein 13b isoform X1 [K08331]
- 105762578: autophagy-related protein 13b [K08331]
- 105763335: autophagy-related protein 101 isoform X1 [K19730]
- 105769094: autophagy-related protein 11 [K08330]
- 105779436: PP2A regulatory subunit TAP46 [K17606]
- 105765447: PP2A regulatory subunit TAP46 [K17606]
- 105786261: serine/threonine-protein phosphatase PP2A-4 catalytic subunit [K04382; EC 3.1.3.16]
- 105785304: serine/threonine-protein phosphatase PP2A catalytic subunit [K04382; EC 3.1.3.16]
- 105790094: serine/threonine-protein phosphatase PP2A-2 catalytic subunit [K04382; EC 3.1.3.16]
- 105764606: serine/threonine-protein phosphatase PP2A catalytic subunit [K04382; EC 3.1.3.16]
- 105766128: serine/threonine-protein phosphatase PP2A-2 catalytic subunit isoform X1 [K04382; EC 3.1.3.16]
- 105766564: serine/threonine-protein phosphatase PP2A-4 catalytic subunit isoform X1 [K04382; EC 3.1.3.16]
- 105780106: serine/threonine-protein phosphatase PP2A-2 catalytic subunit [K04382; EC 3.1.3.16]
- 105769027: serine/threonine-protein phosphatase PP2A-2 catalytic subunit [K04382; EC 3.1.3.16]
- 105782100: serine/threonine-protein phosphatase PP2A-2 catalytic subunit [K04382; EC 3.1.3.16]
- 105802019: serine/threonine-protein phosphatase PP2A catalytic subunit [K04382; EC 3.1.3.16]
- 105790640: autophagy-related protein 9 isoform X1 [K17907]
- 105803192: autophagy-related protein 9 [K17907]
- 105795253: autophagy-related protein 2 isoform X1 [K17906]
- 105780575: autophagy-related protein 18b isoform X3 [K17908]
- 105791537: beclin-1-like protein isoform X1 [K08334]
- 105785783: phosphatidylinositol 3-kinase, root isoform [K00914; EC 2.7.1.137]
- 105767583: serine/threonine-protein kinase VPS15 isoform X1 [K08333; EC 2.7.11.1]
- 105780716: ubiquitin-like protein ATG12 [K08336]
- 105803646: autophagy protein 5 [K08339]
- 105800812: autophagy-related protein 16 isoform X1 [K17890]
- 105764764: autophagy-related protein 16 [K17890]
- 105770297: ubiquitin-like modifier-activating enzyme atg7 [K08337]
- 105764784: LOW QUALITY PROTEIN: ubiquitin-like-conjugating enzyme ATG10 [K17888]
- 105797795: autophagy-related protein 3 [K08343]
- 105791689: autophagy-related protein 3 [K08343]
- 105789244: autophagy-related protein 8f [K08341]
- 105790322: autophagy-related protein 8f [K08341]
- 105791663: autophagy-related protein 8f [K08341]
- 105764433: autophagy-related protein 8C-like [K08341]
- 105777945: autophagy-related protein 8C [K08341]
- 105782881: autophagy-related protein 8C-like [K08341]
- 105770358: autophagy-related protein 8C-like [K08341]
- 105796955: autophagy-related protein 8i [K08341]
- 105798930: autophagy-related protein 8C [K08341]
- 105800273: autophagy-related protein 8f [K08341]
- 105802920: autophagy-related protein 8i [K08341]
- 105762583: cysteine protease ATG4 isoform X1 [K08342; EC 3.4.22.-]

This pathway is Autophagy - other - Gossypium raimondii.
KEGG pathway gra04136
Class: Cellular Processes > Transport and catabolism
